Organism: Elaeis guineensis
Source: MapMan bin assignment (PLAZA 5.0)

Metal cation transporter (19):
p5.00_sc00145_p0014, p5.00_sc00074_p0038, p5.00_sc00306_p0011, p5.00_sc00043_p0077, p5.00_sc00044_p0013, p5.00_sc00264_p0018, p5.00_sc00145_p0015, p5.00_sc00136_p0015, p5.00_sc00030_p0052, p5.00_sc00072_p0045, p5.00_sc00044_p0014, p5.00_sc00150_p0034, p5.00_sc00272_p0008, p5.00_sc00043_p0078, p5.00_sc00275_p0011, p5.00_sc00127_p0059, p5.00_sc00043_p0079, p5.00_sc00061_p0054, p5.00_sc00044_p0012

Metal cation transporter (7):
p5.00_sc00010_p0068, p5.00_sc00008_p0304, p5.00_sc00010_p0084, p5.00_sc00010_p0083, p5.00_sc00079_p0030, p5.00_sc00167_p0045, p5.00_sc00208_p0015

MapMan bin: Solute transport > channels > CorA family
Identifier: 24.3.3
Parent bin: Solute transport > channels
Child terms with annotated genes: Solute transport > channels > CorA family > metal cation transporter (MRS/MGT) (19); Solute transport > channels > CorA family > metal cation transporter (CorA) (7)
